Organism: Micromonas pusilla CCMP1545
Source: MpusillaCyc enzyme list, placed on PMN pathways by enzyme name (computationally predicted pathway/genome database)

Steps:
1. a tetrahydrofolate + ATP + formate <=> an N10-formyltetrahydrofolate + ADP + phosphate (EC 6.3.4.3)
   enzyme: formate:tetrahydropteroylpolyglutamate ligase, encoded by GM1.8867_G
2. an N10-formyltetrahydrofolate + H+ <=> a 5,10-methenyltetrahydrofolate + H2O (EC 3.5.4.9)
   enzyme: methenyltetrahydrofolate cyclohydrolase, encoded by MICPUC2.EUGENE.0000020706, FGENESH2_KG.C_40002, MICPUC2.EUGENE.0000040720
3. a 5,10-methenyltetrahydrofolate + NADPH <=> a 5,10-methylenetetrahydrofolate + NADP+ (EC 1.5.1.5)
   enzyme: methylenetetrahydrofolate dehydrogenase, encoded by MICPUC2.EUGENE.0000020706, FGENESH2_KG.C_40002, MICPUC2.EUGENE.0000040720

Genes (4): GM1.8867_G, MICPUC2.EUGENE.0000020706, FGENESH2_KG.C_40002, MICPUC2.EUGENE.0000040720

The pathway described above is: formate assimilation into 5,10-methylenetetrahydrofolate

Identifier: PWY-1722
Pathway class: C1 Compound Utilization and Assimilation
Linked pathways: an N10-formyltetrahydrofolate -> 5-aminoimidazole ribonucleotide biosynthesis I
Evidence in the reference record: computational

Summary (from the reference record of this pathway):
General Background The transfer of one-carbon units is essential in several pathways of cellular metabolism. In many of these processes, one-carbon transfers are mediated by the coenzyme tetrahydrofolate (THF). Modified derivatives of THF supply the activated one-carbon units required for the biosynthesis of purines, thymidylate, L-methionine, L-histidine, (R)-pantothenate, and formylmethionyl-tRNAfmet. Various catabolic reactions generate specific one-carbon derivatives of THF, which are then interconverted between different oxidation states. The enzymes involved are EC 6.3.4.3, formate—tetrahydrofolate ligase, EC 3.5.4.9, methenyltetrahydrofolate cyclohydrolase, and EC 1.5.1.5, methylenetetrahydrofolate dehydrogenase (NADP+). In many eukaryotes (plants excluded) these three activities are catalyzed by a single trifunctional enzyme known as the C1-THF synthase. In the yeast Saccharomyces cerevisiae it has been shown that two forms of this enzyme exist - a cytosolic enzyme, and a mitochondrial enzyme [PMID 2836393]. About this pathway in methylotrophs Methylotrophic bacteria produce very large amounts of formaldehyde, which serves as a central intermediate in biosynthesis. It has been suggested that the formaldehyde concentration in the cytoplasm of a methylotroph would rise to 100mM in less than 1 minute if formaldehyde consumption would stop [PMID 11073907]. Several different pathways for Formaldehyde Oxidation are known in bacteria, encoded by unrelated or distantly related genes. In a pathway of major importance in methylotrophs, formaldehyde is converted to formate by enzymes that utilize the "archaea-like" cofactor tetrahydromethanopterin (H4MPT) (see formaldehyde oxidation V (H4MPT pathway)). The formate is then directed to the serine cycle for biosynthesis of metabolic building blocks. This pathway is utilized in methylotrophs for the assimilation of the formate into 5,10-methylene-tetrahydrofolate, which is fed to the serine cycle [PMID 14645277]. Note that the tetrahydrofolate-based pathway shown here is a major biosynthetic pathway, while the tetrahydromethanopterin pathway is used mostly for the generation of reducing power and ATP.
